Organism: Solanum lycopersicum
Source: MapMan bin assignment (MapMan store resource 539)

Genes assigned to this bin (3):
- LOC101264431 (large ribosomal subunit protein eL36y)
- LOC101268719 (large ribosomal subunit protein eL36y)
- Solyc03g025520

MapMan bin: Protein biosynthesis > ribosome biogenesis > large ribosomal subunit (LSU) > LSU proteome > component eL36
Identifier: 17.1.2.1.38
Parent bin: Protein biosynthesis > ribosome biogenesis > large ribosomal subunit (LSU) > LSU proteome
